A KEGG organism pathway
Organism: Moritella sp. 36 (Prokaryotes > Bacteria > other Gammaproteobacteria > Moritella)
Genes are placed on KEGG's reference pathway by orthology. The organism may not use every step.
Only part of this genome's gene assignments is listed here.

[Genes]
  sbcB (HWV03_10000): exodeoxyribonuclease I [K01141; EC 3.1.11.1]
  ligA (HWV03_16070): DNA ligase (NAD+) [K01972; EC 6.5.1.2]
  dnaE (HWV03_02785): DNA polymerase III subunit alpha [K02337; EC 2.7.7.7]
  dnaN (HWV03_00010): DNA polymerase III subunit beta [K02338; EC 2.7.7.7]
  holA (HWV03_19190): DNA polymerase III subunit delta [K02340; EC 2.7.7.7]
  holB (HWV03_11635): DNA polymerase III subunit delta' [K02341; EC 2.7.7.7]
  HWV03_13935: 3'-5' exonuclease [K02342; EC 2.7.7.7]
  dnaX (HWV03_07510): DNA polymerase III subunit gamma/tau [K02343; EC 2.7.7.7]
  ssb (HWV03_00935): single-strand DNA-binding protein [K03111]
  mutS (HWV03_19920): DNA mismatch repair protein MutS [K03555]
  mutL (HWV03_20180): DNA mismatch repair protein MutL [K03572]
  mutH (HWV03_19855): DNA mismatch repair protein MutH [K03573]
  xseA (HWV03_18465): exodeoxyribonuclease VII large subunit [K03601; EC 3.1.11.6]
  xseB (HWV03_03420): exodeoxyribonuclease VII small subunit [K03602; EC 3.1.11.6]
  uvrD (HWV03_22000): ATP-dependent DNA helicase UvrD/PcrA/SRS2 [K03657; EC 5.6.2.4]
  recJ (HWV03_20135): single-stranded-DNA-specific exonuclease [K07462; EC 3.1.-.-]

Name of this pathway: Mismatch repair - Moritella sp. 36
KEGG pathway moq03430
Class: Genetic Information Processing > Replication and repair
